Base excision repair - Lactobacillus helveticus CNRZ32
KEGG pathway lhv03410
Organism: Lactobacillus helveticus CNRZ32 (Prokaryotes > Bacteria > Bacilli > Lactobacillus)
The steps and any description are KEGG's general ones. This genome's genes are matched to them by orthology.
Class: Genetic Information Processing > Replication and repair

[Genes]
- exoA (lhe_0075): exodeoxyribonuclease III ExoA [K01142; EC 3.1.11.2]
- lhe_0168: DNA-3-methyladenine glycosylase [K01246; EC 3.2.2.20]
- lhe_0547: DNA ligase [K01972; EC 6.5.1.2]
- polA (lhe_1495): DNA polymerase I PolA [K02335; EC 2.7.7.7]
- lhe_0713: uracil-DNA glycosylase [K03648; EC 3.2.2.27]
- lhe_0133: putative 3-methyladenine DNA glycosylase [K03652; EC 3.2.2.21]
- recJ (lhe_1260): single-stranded-DNA-specific exonuclease [K07462; EC 3.1.-.-]
- lhe_1494: formamidopyrimidine-DNA glycosylase [K10563; EC 3.2.2.23, 4.2.99.18]
- lhe_1148: endonuclease III [K10773; EC 3.2.2.-, 4.2.99.18]
